Receptor: EFNA5
Organism: Bos taurus

Ligands in cell-cell communication lists:
1. ADAM10 (Disintegrin and metalloproteinase domain-containing protein 10): listed by ConnectomeDB2025; inferred from the human pair; PMID 16239146
2. EPHA1: listed by ConnectomeDB2025; inferred from the human pair; PMID 22568954
3. EPHA10: listed by ConnectomeDB2025; inferred from the human pair; PMID 15777695
4. EPHA2: listed by ConnectomeDB2025; inferred from the human pair; PMID 15777695, 22568954
5. EPHA3: listed by ConnectomeDB2025; inferred from the human pair; PMID 22568954, 25993310
6. EPHA4: listed by ConnectomeDB2025; inferred from the human pair; PMID 22568954, 23959867
7. EPHA5: listed by ConnectomeDB2025; inferred from the human pair; PMID 22568954
8. EPHA6: listed by ConnectomeDB2025; inferred from the human pair; PMID 22568954
9. EPHA7: listed by ConnectomeDB2025; inferred from the human pair; PMID 22568954, 22976838
10. EPHA8: listed by ConnectomeDB2025; inferred from the human pair; PMID 22568954
11. EPHB2: listed by ConnectomeDB2025; inferred from the human pair; PMID 22568954